L-serine biosynthesis in Pseudokineococcus lusitanus

Class: Amino-acid biosynthesis. Proteins placed by automatic annotation (unreviewed entries).

Sub-pathway: L-serine from 3-phospho-D-glycerate
Step 1 of 3: phosphoglycerate dehydrogenase (EC 1.1.1.95); 2-oxoglutarate reductase (EC 1.1.1.399). Genes: EDC03_0241 (A0A3N1HTB8)
  (2R)-3-phosphoglycerate + NAD(+) = 3-phosphooxypyruvate + NADH + H(+) [RHEA:12641]
  (R)-2-hydroxyglutarate + NAD(+) = 2-oxoglutarate + NADH + H(+) [RHEA:49612]
Step 2 of 3: phosphoserine transaminase (EC 2.6.1.52). Genes: EDC03_2208 (A0A3N1HKA0)
  O-phospho-L-serine + 2-oxoglutarate = 3-phosphooxypyruvate + L-glutamate [RHEA:14329]
  4-(phosphooxy)-L-threonine + 2-oxoglutarate = (R)-3-hydroxy-2-oxo-4-phosphooxybutanoate + L-glutamate [RHEA:16573]
Step 3 of 3: phosphoserine phosphatase (EC 3.1.3.3). Genes: EDC03_0075 (A0A3N1HSH7)
  O-phospho-L-serine + H2O = L-serine + phosphate [RHEA:21208]
  O-phospho-D-serine + H2O = D-serine + phosphate [RHEA:24873]
